Ligand: CGB8
Organism: Macaca mulatta

Receptors in cell-cell communication lists:
LHCGR: listed by ConnectomeDB2025; inferred from the human pair; PMID 10446903, 12727981, 1922095, 2254302, 26441830